Vesicle trafficking > exocytic trafficking > secretory vesicle trafficking > ECHIDNA-YIP trafficking complex > component ECHIDNA
Sorghum bicolor, MapMan bin assignment (PLAZA 5.0)

Identifier: 22.5.3.2.1
Parent bin: Vesicle trafficking > exocytic trafficking > secretory vesicle trafficking > ECHIDNA-YIP trafficking complex

Genes assigned to this bin (2):
- LOC8080915 (Golgi apparatus membrane protein-like protein ECHIDNA)
- LOC8086318 (Golgi apparatus membrane protein-like protein ECHIDNA)
